Biosynthesis of unsaturated fatty acids - Janibacter melonis
KEGG pathway jme01040
Organism: Janibacter melonis (Prokaryotes > Bacteria > Actinomycetota > Janibacter)
Projected from a reference pathway through KEGG orthologs, so not all of it need apply to this organism.
Class: Metabolism > Lipid metabolism

Reactions:
(6Z,9Z,12Z,15Z,18Z,21Z)-Tetracosahexaenoyl-CoA => (2E,6Z,9Z,12Z,15Z,18Z,21Z)-Tetracosaheptaenoyl-CoA. (6Z,9Z,12Z,15Z,18Z,21Z)-Tetracosahexaenoyl-CoA + Oxygen <=> (2E,6Z,9Z,12Z,15Z,18Z,21Z)-Tetracosaheptaenoyl-CoA + Hydrogen peroxide (R07934, EC 1.3.3.6). Catalysed by acyl-CoA oxidase: EEW87_007960.
(6Z,9Z,12Z,15Z,18Z)-Tetracosapentaenoyl-CoA => (2E,6Z,9Z,12Z,15Z,18Z)-Tetracosahexaenoyl-CoA. (6Z,9Z,12Z,15Z,18Z)-Tetracosapentaenoyl-CoA + Oxygen <=> (2E,6Z,9Z,12Z,15Z,18Z)-Tetracosahexaenoyl-CoA + Hydrogen peroxide (R07950, EC 1.3.3.6). Catalysed by acyl-CoA oxidase: EEW87_007960.
Palmitoyl-CoA => Hexadecanoic acid. Palmitoyl-CoA + H2O <=> CoA + Hexadecanoic acid (R01274, EC 3.1.2.2, 3.1.2.20, 3.1.2.-). Catalysed by acyl-CoA thioesterase I: EEW87_010740; acyl-CoA thioesterase II: EEW87_004925, EEW87_016115.
Links Stearoyl-CoA and Oleoyl-CoA. Stearoyl-CoA + NADPH + H+ + Oxygen <=> Oleoyl-CoA + NADP+ + 2 H2O (R12048, EC 1.14.19.-). Catalysed by NADPH-dependent stearoyl-CoA 9-desaturase: EEW87_010975; stearoyl-CoA 9-desaturase NADPH oxidoreductase: EEW87_010980.
